Taurine biosynthesis in Scyliorhinus torazame

Class: Organosulfur biosynthesis. Proteins placed by automatic annotation (unreviewed entries).

Sub-pathway: hypotaurine from L-cysteine
Step 1 of 2: cysteine dioxygenase (EC 1.13.11.20). Genes: scyTo_0008077 (A0A401P360), scyTo_0019388 (A0A401PYU3)
  L-cysteine + O2 = 3-sulfino-L-alanine + H(+) [RHEA:20441]
